Pathway: Two-component system - Tepidiforma flava
KEGG pathway tfla02020
Organism: Tepidiforma flava (Prokaryotes > Bacteria > Chloroflexota > Tepidiforma)
Projected from a reference pathway through KEGG orthologs, so not all of it need apply to this organism.
Class: Environmental Information Processing > Signal transduction

[Interactions and regulation (reference wiring, genes placed by orthology)]
* Orthophosphate is linked to O0235_05300 [phoR] (relation type not given).
* The complex of O0235_12735 [cheA] + O0235_12740 [cheW] activates O0235_12715 [cheB] by phosphorylation.

[Genes]
* O0235_07365: hypothetical protein [K00027; EC 1.1.1.38]
* O0235_05780: cytochrome ubiquinol oxidase subunit I [K00425; EC 7.1.1.7]
* O0235_05785: cytochrome d ubiquinol oxidase subunit II [K00426; EC 7.1.1.7]
* O0235_12710: protein-glutamate O-methyltransferase CheR [K00575; EC 2.1.1.80]
* O0235_05535: thiolase family protein [K00626; EC 2.3.1.9]
* O0235_07385: thiolase family protein [K00626; EC 2.3.1.9]
* O0235_14390: hypothetical protein [K00626; EC 2.3.1.9]
* O0235_04995: aldolase/citrate lyase family protein [K01644; EC 4.1.3.34]
* O0235_04985: glutamine synthetase family protein [K01915; EC 6.3.1.2]
* glnA (O0235_05825): type I glutamate--ammonia ligase [K01915; EC 6.3.1.2]
* O0235_00835: COX15/CtaA family protein [K02259; EC 1.17.99.9]
* cpaB (O0235_12480): pilus assembly protein CpaB [K02279]
* O0235_07085: AAA family ATPase [K02282]
* O0235_12470: CpaF family protein [K02283; EC 7.4.2.8]
* flgM (O0235_03085): negative regulator of flagellin synthesis FlgM [K02398]
* flgM (O0235_09400): negative regulator of flagellin synthesis FlgM [K02398]
* O0235_03045: flagellin [K02406]
* O0235_12735: chemotaxis protein CheA [K03407; EC 2.7.13.3]
* O0235_12740: chemotaxis protein CheW [K03408]
* O0235_12715: chemotaxis response regulator protein-glutamate methylesterase [K03412; EC 3.1.1.61, 3.5.1.44]
* O0235_12875: M15 family metallopeptidase [K07260; EC 3.4.17.14]
* O0235_05300: ATP-binding protein [K07636; EC 2.7.13.3]
* O0235_00380: response regulator transcription factor [K07667]
* O0235_14420: response regulator transcription factor [K07667]
* O0235_10100: Crp/Fnr family transcriptional regulator [K10914]
* O0235_04305: phosphatidylglycerol lysyltransferase domain-containing protein [K14205; EC 2.3.2.3]
